# Protein export - Magnetospirillum gryphiswaldense MSR-1
KEGG pathway mgry03060
Organism: Magnetospirillum gryphiswaldense MSR-1 (Prokaryotes > Bacteria > Alphaproteobacteria > Magnetospirillum)
Projected from a reference pathway through KEGG orthologs, so not all of it need apply to this organism.
Class: Genetic Information Processing > Folding, sorting and degradation

[Genes]
- MSR1_00720: preprotein translocase subunit SecY [K03076]
- MSR1_00370: preprotein translocase subunit SecE [K03073]
- secG (MSR1_13000): Protein-export membrane protein SecG [K03075]
- MSR1_12080: preprotein translocase subunit SecD [K03072]
- MSR1_12070: preprotein translocase subunit SecF [K03074]
- MSR1_12090: preprotein translocase subunit YajC [K03210]
- yidC (MSR1_25580): Membrane protein insertase YidC [K03217]
- MSR1_33820: preprotein translocase subunit SecA [K03070; EC 7.4.2.8]
- secB (MSR1_32160): Protein-export protein SecB [K03071]
- ffh (MSR1_32590): Signal recognition particle protein [K03106; EC 3.6.5.4]
- MSR1_36670: Bacteria_small_SRP [K01983]
- ftsY (MSR1_27400): Signal recognition particle receptor FtsY [K03110]
- tatA (MSR1_12180): Sec-independent protein translocase protein TatA [K03116]
- tatB (MSR1_12170): Sec-independent protein translocase protein TatB [K03117]
- tatC (MSR1_12160): Sec-independent protein translocase protein TatC [K03118]
- lepB (MSR1_11770): Signal peptidase I [K03100; EC 3.4.21.89]
- lspA (MSR1_35910): Lipoprotein signal peptidase [K03101; EC 3.4.23.36]
